Non-homologous end-joining - Scyliorhinus canicula (smaller spotted catshark)
KEGG pathway scau03450
Organism: Scyliorhinus canicula (smaller spotted catshark) (Eukaryotes > Animals > other Vertebrates > Cartilaginous fishes)
Derived from the reference map by orthology, which does not show that the pathway is active here.
Class: Genetic Information Processing > Replication and repair

Genes:
- polm (119957405): DNA nucleotidylexotransferase [K00977; EC 2.7.7.31]
- dntt (119979716): DNA nucleotidylexotransferase [K00977; EC 2.7.7.31]
- poll (119979605): DNA polymerase lambda [K03512; EC 2.7.7.7, 4.2.99.-]
- 119965723: flap endonuclease 1-like [K04799; EC 3.1.-.-]
- prkdc (119972498): (RefSeq) DNA-dependent protein kinase catalytic subunit isoform X1 [K06642; EC 2.7.11.1]
- lig4 (119977059): DNA ligase 4 [K10777; EC 6.5.1.1]
- mre11a (119977251): double-strand break repair protein MRE11 [K10865]
- rad50 (119965403): DNA repair protein RAD50 [K10866; EC 3.6.-.-]
- xrcc6 (119956449): ATP-dependent DNA helicase 2 subunit 1 [K10884]
- xrcc4 (119970551): DNA-repair protein XRCC4 [K10886]
- nhej1 (119962176): non-homologous end-joining factor 1 [K10980]
